Organism: Metarhizium brunneum. Proteins placed by automatic annotation (unreviewed entries).

Sub-pathway: 3,4-dihydroxybenzoate from 3-dehydroquinate
Step 1 of 2: 3-dehydroquinate dehydratase (EC 4.2.1.10). Genes: qutE (G6M90_00g005200, A0A7D5YUX8)
  3-dehydroquinate = 3-dehydroshikimate + H2O [RHEA:21096]

Pathway: 3,4-dihydroxybenzoate biosynthesis (aromatic compound metabolism) in Metarhizium brunneum.
